Aminoacyl-tRNA synthetases in Acidithiobacillus ferrooxidans ATCC 23270

Genome GCF_000021485.1 (Other_Proteobacteria); 22 of 26 orthologous groups present.

- AlaS, Alanyl-tRNA synthetase (COG0013; EC 6.1.1.7): AFE_RS04380 (WP_012536447.1, 877 aa)
- ArgS, Arginyl-tRNA synthetase (COG0018; EC 6.1.1.19): AFE_RS00790 (WP_012535997.1, 579 aa)
- AspS, Aspartyl-tRNA synthetase (COG0173; EC 6.1.1.12): AFE_RS00270 (WP_012535765.1, 596 aa)
- CysS, Cysteinyl-tRNA synthetase (COG0215; EC 6.1.1.16): AFE_RS10245 (WP_012537060.1, 462 aa)
- GatA, Asp-tRNAAsn/Glu-tRNAGln amidotransferase A subunit or related amidase (COG0154; EC 6.3.5.7): AFE_RS03690 (WP_012536352.1, 465 aa), AFE_RS09725 (WP_012536979.1, 490 aa)
- GatB, Asp-tRNAAsn/Glu-tRNAGln amidotransferase B subunit (COG0064): AFE_RS09720 (WP_012536978.1, 478 aa)
- GatC, Asp-tRNAAsn/Glu-tRNAGln amidotransferase C subunit (COG0721): AFE_RS09730 (WP_012536980.1, 95 aa)
- GlyS, Glycyl-tRNA synthetase beta subunit (COG0751; EC 6.1.1.14): AFE_RS11825 (WP_012537273.1, 694 aa)
- GlyQ, Glycyl-tRNA synthetase alpha subunit (COG0752; EC 6.1.1.14): AFE_RS11820 (WP_012537272.1, 294 aa)
- HisS, Histidyl-tRNA synthetase (COG0124; EC 6.1.1.21): AFE_RS08950 (WP_012536846.1, 439 aa)
- IleS, Isoleucyl-tRNA synthetase (COG0060; EC 6.1.1.5): AFE_RS02615 (WP_012606584.1, 937 aa)
- LeuS, Leucyl-tRNA synthetase (COG0495; EC 6.1.1.4): AFE_RS02165 (WP_012536147.1, 821 aa)
- LysU, Lysyl-tRNA synthetase (class II) (COG1190; EC 6.1.1.6): AFE_RS02270 (WP_229129796.1, 495 aa)
- MetG, Methionyl-tRNA synthetase (COG0143; EC 6.1.1.10): AFE_RS12255 (WP_012537326.1, 678 aa)
- PheS, Phenylalanyl-tRNA synthetase alpha subunit (COG0016; EC 6.1.1.20): AFE_RS11965 (WP_012537290.1, 340 aa)
- PheT, Phenylalanyl-tRNA synthetase beta subunit (COG0072; EC 6.1.1.20): AFE_RS11960 (WP_012537289.1, 799 aa)
- ProS, Prolyl-tRNA synthetase (COG0442; EC 6.1.1.15): AFE_RS09830 (WP_009566247.1, 570 aa)
- SerS, Seryl-tRNA synthetase (COG0172; EC 6.1.1.11): AFE_RS01800 (WP_009566960.1, 421 aa)
- TrpS, Tryptophanyl-tRNA synthetase (COG0180; EC 6.1.1.2): AFE_RS08300 (WP_012536759.1, 403 aa)
- TyrS, Tyrosyl-tRNA synthetase (COG0162; EC 6.1.1.1): AFE_RS14150 (WP_012607615.1, 407 aa)
- ThrS, Threonyl-tRNA synthetase (COG0441; EC 6.1.1.3): AFE_RS11985 (WP_012537294.1, 644 aa)
- ValS, Valyl-tRNA synthetase (COG0525; EC 6.1.1.9): AFE_RS10165 (WP_012537049.1, 938 aa)
Not found in this genome: AsnS (COG0017), GRS1 (COG0423), LysS (COG1384), SepRS (COG2024)
